Citrate cycle (TCA cycle) in unclassified Ruminiclostridium (metagenomic species pangenome msp_0252)
Subsystem of Gut microbiome atlas model msp_0252, a genome-scale metabolic model of unclassified Ruminiclostridium (metagenomic species pangenome msp_0252). It holds 10 reactions.
The model file names no subsystems; reactions are grouped by the subsystem or pathway that their identifiers have in BiGG, VMH, KEGG or MetaCyc, so a group may be only a fragment of its pathway.

reaction | equation | compartment | EC | gene rule | PMID
rxn00199: Oxalosuccinate:NADP+ oxidoreductase (decarboxylating) | H+ + Oxalosuccinate → CO2 + 2-Oxoglutarate | cytosol | 1.1.1.42 | - | -
rxn14048: 2-oxoglutarate:ferredoxin oxidoreductase (decarboxylating) | CoA + 2-Oxoglutarate + 2 Oxidizedferredoxin → CO2 + 2 H+ + Succinyl-CoA + 2 Reducedferredoxin | cytosol | 1.2.7.3 | - | -
rxn00250: Pyruvate:carbon-dioxide ligase (ADP-forming) | ATP + Pyruvate + H2CO3 ⇌ ADP + Phosphate + Oxaloacetate + H+ | cytosol | 6.4.1.1 | - | -
rxn00256: Citrate oxaloacetate-lyase ((pro-3S)-CH2COO- -> acetyl-CoA) | H2O + Acetyl-CoA + Oxaloacetate → CoA + H+ + Citrate | cytosol | 2.3.3.1, 2.3.3.3, 4.1.3.7 | - | -
rxn00974: citrate hydro-lyase | Citrate ⇌ H2O + cis-Aconitate | cytosol | 4.2.1.3, 4.2.1.4 | - | -
rxn01388: isocitrate hydro-lyase | Isocitrate ⇌ H2O + cis-Aconitate | cytosol | 4.2.1.3 | - | -
rxn00799: (S)-Malate hydro-lyase | L-Malate ⇌ H2O + Fumarate | cytosol | 4.2.1.2 | - | -
rxn06109: Succinate:ubiquinone oxidoreductase | Succinate + Q ⇌ Fumarate + QH2 | cytosol | 1.3.5.1 | - | -
rxn01387: Isocitrate:NADP+ oxidoreductase (decarboxylating) | NADPH + H+ + Oxalosuccinate → NADP + Isocitrate | cytosol | 1.1.1.42 | - | -
rxn00505: Isocitrate:NAD+ oxidoreductase (decarboxylating) | NAD + Isocitrate → NADH + CO2 + 2-Oxoglutarate | cytosol | 1.1.1.41, 1.1.1.286 | - | -